Organism: Streptomyces spinoverrucosus. Proteins placed by automatic annotation (unreviewed entries).

Sub-pathway: carbamoyl phosphate from L-arginine
Step 1 of 2: arginine deiminase (EC 3.5.3.6). Genes: arcA (SSP24_13030, A0A4Y3VC38)
  L-arginine + H2O = L-citrulline + NH4(+) [RHEA:19597]

Pathway: L-arginine degradation via ADI pathway (amino-acid degradation) in Streptomyces spinoverrucosus.
